Path2Models BMID000000141846: Ether lipid metabolism
Organism: Coccidioides immitis (strain RS)
11 reactions and 9 genes.
The model assigns no subsystems; reactions are grouped by the KEGG pathway of their KEGG reaction, so a group may be only a fragment of its pathway. Arrows are two-way because the pipeline did not curate directions.

1. R04360 (MNXR48670_i), EC 1.1.1.101
   H(+) + NADPH + O-alkylglycerone phosphate <=> NADP(+) + 1-alkyl-sn-glycerol 3-phosphate  (intracellular)
   Genes: CIMG_08545
   KEGG R04360

2. 1-Alkyl-2-acetyl-sn-glycero-3-phosphocholine acetohydrolase (MNXR6275_i), EC 3.1.1.47
   H(+) + 1-alkyl-sn-glycero-3-phosphocholine + acetate <=> 1-alkyl-2-acetyl-sn-glycero-3-phosphocholine + H2O  (intracellular)
   Genes: CIMG_01687 or CIMG_02658
   KEGG R04452

3. Acetyl-CoA:1-alkyl-sn-glycero-3-phosphocholine 2-O-acetyltransferase (MNXR7817_i), EC 2.3.1.67
   1-alkyl-sn-glycero-3-phosphocholine + acetyl-CoA(4-) <=> CoA + 1-alkyl-2-acetyl-sn-glycero-3-phosphocholine  (intracellular)
   Genes: CIMG_02658 or CIMG_01687
   KEGG R03437

4. Plasmanylcholine 2-acylhydrolase (MNXR47457_i), EC 3.1.1.4
   1-alkyl-sn-glycero-3-phosphocholine + fatty acid anion <=> 2-acyl-1-alkyl-sn-glycero-3-phosphocholine + H2O  (intracellular)
   Genes: CIMG_05408 or CIMG_08841
   KEGG R07387

5. Acyl-CoA:1-alkyl-sn-glycero-3-phosphocholine O-acyltransferase (MNXR7814_i), EC 2.3.1.23, 2.3.1.63
   1-alkyl-sn-glycero-3-phosphocholine + acyl-CoA <=> CoA + 2-acyl-1-alkyl-sn-glycero-3-phosphocholine  (intracellular)
   Genes: CIMG_05408 or CIMG_08841
   KEGG R03438

6. 1-Alkyl-2-acyl-sn-glycero-3-phosphate phosphohydrolase (MNXR35994_i), EC 3.1.3.4
   H2O + 2-Acyl-1-alkyl-sn-glycero-3-phosphate <=> 2 H(+) + phosphate + 1-alkyl-2-acyl-sn-glycerol  (intracellular)
   Genes: CIMG_03243
   KEGG R04162

7. Plasmenylethanolamine 2-acylhydrolase (MNXR36416_i), EC 3.1.1.4
   1-(alk-1-enyl)-sn-glycero-3-phosphoethanolamine + fatty acid anion <=> 1-(alk-1-enyl)-2-acyl-sn-glycero-3-phosphoethanolamine + H2O  (intracellular)
   Genes: CIMG_05408 or CIMG_08841
   KEGG R07379

8. R07385 (MNXR17269_i), EC 3.1.4.4
   H(+) + 1-(alk-1-enyl)-2-acyl-sn-glycero-3-phosphoethanolamine + H2O <=> ethanolamine + 2-Acyl-1-(1-alkenyl)-sn-glycero-3-phosphate  (intracellular)
   Genes: CIMG_02074 or CIMG_09482
   KEGG R07385

9. Plasmenylethanolamine ethanolamine phosphohydrolase (MNXR17265_i), EC 3.1.4.3
   H(+) + phosphoethanolamine + 1-O-(alk-1-enyl)-2-O-acylglycerol <=> 1-(alk-1-enyl)-2-acyl-sn-glycero-3-phosphoethanolamine + H2O  (intracellular)
   Genes: CIMG_00518
   KEGG R07381

10. Acyl-CoA:1-alkenylglycerophosphoethanolamine O-acyltransferase (MNXR26371_i), EC 2.3.1.121
   CoA + 1-(alk-1-enyl)-2-acyl-sn-glycero-3-phosphoethanolamine <=> acyl-CoA + 1-(alk-1-enyl)-sn-glycero-3-phosphoethanolamine  (intracellular)
   Genes: CIMG_05408 or CIMG_08841
   KEGG R04413

11. R07384 (MNXR17268_i), EC 2.7.8.1
   H(+) + 1-(alk-1-enyl)-2-acyl-sn-glycero-3-phosphoethanolamine + CMP <=> 1-O-(alk-1-enyl)-2-O-acylglycerol + CDP-ethanolamine(1-)  (intracellular)
   Genes: CIMG_00518
   KEGG R07384

Genes: CIMG_08545, CIMG_01687, CIMG_02658, CIMG_05408, CIMG_08841, CIMG_02074, CIMG_09482, CIMG_00518, CIMG_03243